# Cucsa.280310 targets (part 3 of 4)

Organism: Cucumis sativus
Source: PlantRegMap
Method: promoter scan with the factor's binding motif, no further support

Genes with the motif in their promoter, continued:
Cucsa.182120, Cucsa.182140, Cucsa.182160, Cucsa.182170, Cucsa.182210, Cucsa.182420, Cucsa.182620, Cucsa.182630, Cucsa.182660, Cucsa.183290, Cucsa.183300, Cucsa.183330, Cucsa.183350, Cucsa.183380, Cucsa.183410, Cucsa.184250, Cucsa.184270, Cucsa.184290, Cucsa.184340, Cucsa.184370, Cucsa.184390, Cucsa.184410, Cucsa.184490, Cucsa.184510, Cucsa.184560,
Cucsa.184610, Cucsa.184620, Cucsa.184650, Cucsa.184680, Cucsa.184700, Cucsa.184720, Cucsa.184740, Cucsa.184800, Cucsa.184820, Cucsa.184830, Cucsa.184840, Cucsa.184860, Cucsa.184950, Cucsa.184960, Cucsa.184980, Cucsa.185000, Cucsa.185010, Cucsa.185030, Cucsa.185070, Cucsa.185090, Cucsa.185100, Cucsa.185120, Cucsa.185140, Cucsa.185180, Cucsa.185220,
Cucsa.185270, Cucsa.185300, Cucsa.185380, Cucsa.185410, Cucsa.185420, Cucsa.185430, Cucsa.185440, Cucsa.185450, Cucsa.185460, Cucsa.185520, Cucsa.185530, Cucsa.185550, Cucsa.185600, Cucsa.185620, Cucsa.185630, Cucsa.185650, Cucsa.185700, Cucsa.185710, Cucsa.185760, Cucsa.185790, Cucsa.185800, Cucsa.185810, Cucsa.185830, Cucsa.185850, Cucsa.185870,
Cucsa.185890, Cucsa.185900, Cucsa.185930, Cucsa.186180, Cucsa.186200, Cucsa.186210, Cucsa.186410, Cucsa.187010, Cucsa.187210, Cucsa.187500, Cucsa.187510, Cucsa.188110, Cucsa.188130, Cucsa.188140, Cucsa.188180, Cucsa.188610, Cucsa.188640, Cucsa.188690, Cucsa.188700, Cucsa.188900, Cucsa.189100, Cucsa.189410, Cucsa.189440, Cucsa.189460, Cucsa.189470,
Cucsa.189490, Cucsa.189500, Cucsa.189540, Cucsa.189550, Cucsa.189560, Cucsa.189580, Cucsa.189800, Cucsa.190200, Cucsa.190400, Cucsa.190600, Cucsa.190800, Cucsa.191410, Cucsa.191660, Cucsa.192090, Cucsa.192100, Cucsa.192110, Cucsa.192120, Cucsa.192180, Cucsa.192190, Cucsa.192220, Cucsa.192240, Cucsa.192250, Cucsa.192270, Cucsa.192280, Cucsa.192290,
Cucsa.192300, Cucsa.192340, Cucsa.192370, Cucsa.192390, Cucsa.192400, Cucsa.192440, Cucsa.192460, Cucsa.192470, Cucsa.192520, Cucsa.192540, Cucsa.192570, Cucsa.192580, Cucsa.192640, Cucsa.192660, Cucsa.192690, Cucsa.192700, Cucsa.192720, Cucsa.192740, Cucsa.192940, Cucsa.192960, Cucsa.193040, Cucsa.193070, Cucsa.193100, Cucsa.193110, Cucsa.193130,
Cucsa.193200, Cucsa.193210, Cucsa.193230, Cucsa.193250, Cucsa.193340, Cucsa.193350, Cucsa.193360, Cucsa.193380, Cucsa.193390, Cucsa.193400, Cucsa.193410, Cucsa.193440, Cucsa.193460, Cucsa.193860, Cucsa.193890, Cucsa.193930, Cucsa.193940, Cucsa.193960, Cucsa.193970, Cucsa.193980, Cucsa.194040, Cucsa.194050, Cucsa.194060, Cucsa.194100, Cucsa.194120,
Cucsa.194210, Cucsa.194250, Cucsa.194260, Cucsa.194270, Cucsa.194280, Cucsa.194300, Cucsa.194310, Cucsa.194320, Cucsa.194340, Cucsa.194800, Cucsa.195050, Cucsa.195060, Cucsa.195070, Cucsa.195100, Cucsa.195130, Cucsa.195160, Cucsa.195170, Cucsa.195180, Cucsa.195200, Cucsa.195210, Cucsa.195620, Cucsa.195630, Cucsa.195640, Cucsa.195660, Cucsa.195670,
Cucsa.195700, Cucsa.195710, Cucsa.195750, Cucsa.196270, Cucsa.196280, Cucsa.196340, Cucsa.196380, Cucsa.196400, Cucsa.196410, Cucsa.196420, Cucsa.196460, Cucsa.196480, Cucsa.196510, Cucsa.196520, Cucsa.196540, Cucsa.196550, Cucsa.196630, Cucsa.196640, Cucsa.196650, Cucsa.196660, Cucsa.196690, Cucsa.196790, Cucsa.196810, Cucsa.196820, Cucsa.196860,
Cucsa.196900, Cucsa.196910, Cucsa.196970, Cucsa.196980, Cucsa.196990, Cucsa.197010, Cucsa.197030, Cucsa.197070, Cucsa.197080, Cucsa.197090, Cucsa.197120, Cucsa.197130, Cucsa.197200, Cucsa.197210, Cucsa.197250, Cucsa.197260, Cucsa.197300, Cucsa.197320, Cucsa.197330, Cucsa.197340, Cucsa.197410, Cucsa.197420, Cucsa.197430, Cucsa.197440, Cucsa.197460,
Cucsa.197480, Cucsa.197490, Cucsa.197550, Cucsa.197590, Cucsa.197610, Cucsa.197630, Cucsa.197650, Cucsa.197790, Cucsa.197830, Cucsa.197860, Cucsa.197880, Cucsa.197900, Cucsa.197910, Cucsa.197920, Cucsa.197930, Cucsa.198010, Cucsa.198260, Cucsa.198280, Cucsa.198310, Cucsa.198320, Cucsa.198350, Cucsa.198390, Cucsa.198410, Cucsa.198480, Cucsa.198510,
Cucsa.198530, Cucsa.198550, Cucsa.198560, Cucsa.198570, Cucsa.198630, Cucsa.198670, Cucsa.198730, Cucsa.198740, Cucsa.198810, Cucsa.198840, Cucsa.198860, Cucsa.198870, Cucsa.198910, Cucsa.198920, Cucsa.198980, Cucsa.199000, Cucsa.199030, Cucsa.199060, Cucsa.199070, Cucsa.199080, Cucsa.199100, Cucsa.199720, Cucsa.199850, Cucsa.199870, Cucsa.199880,
Cucsa.199910, Cucsa.199940, Cucsa.199980, Cucsa.200030, Cucsa.200040, Cucsa.200060, Cucsa.200070, Cucsa.200080, Cucsa.200100, Cucsa.200130, Cucsa.200140, Cucsa.200160, Cucsa.200180, Cucsa.200190, Cucsa.200240, Cucsa.200260, Cucsa.200310, Cucsa.200340, Cucsa.200350, Cucsa.200380, Cucsa.200400, Cucsa.200410, Cucsa.200430, Cucsa.200440, Cucsa.200460,
Cucsa.200860, Cucsa.201080, Cucsa.201130, Cucsa.201140, Cucsa.201160, Cucsa.201200, Cucsa.201210, Cucsa.201220, Cucsa.201260, Cucsa.201270, Cucsa.201290, Cucsa.201330, Cucsa.201340, Cucsa.201360, Cucsa.201400, Cucsa.201460, Cucsa.201480, Cucsa.201490, Cucsa.201510, Cucsa.201710, Cucsa.201720, Cucsa.201740, Cucsa.201790, Cucsa.201920, Cucsa.201930,
Cucsa.201940, Cucsa.201950, Cucsa.201960, Cucsa.201970, Cucsa.201980, Cucsa.202020, Cucsa.202030, Cucsa.202040, Cucsa.202120, Cucsa.202130, Cucsa.202140, Cucsa.202150, Cucsa.202160, Cucsa.202180, Cucsa.202190, Cucsa.202200, Cucsa.202250, Cucsa.202290, Cucsa.202300, Cucsa.202310, Cucsa.202350, Cucsa.202430, Cucsa.202460, Cucsa.202470, Cucsa.202520,
Cucsa.202550, Cucsa.202590, Cucsa.202790, Cucsa.203590, Cucsa.203600, Cucsa.204400, Cucsa.204630, Cucsa.204880, Cucsa.204890, Cucsa.204930, Cucsa.204960, Cucsa.204980, Cucsa.204990, Cucsa.205060, Cucsa.205070, Cucsa.205080, Cucsa.205110, Cucsa.205140, Cucsa.205180, Cucsa.205190, Cucsa.205210, Cucsa.205220, Cucsa.205240, Cucsa.205250, Cucsa.205260,
Cucsa.205300, Cucsa.205320, Cucsa.205340, Cucsa.205350, Cucsa.205360, Cucsa.205380, Cucsa.205470, Cucsa.205510, Cucsa.205520, Cucsa.205580, Cucsa.205640, Cucsa.205650, Cucsa.205670, Cucsa.205780, Cucsa.206000, Cucsa.206800, Cucsa.206810, Cucsa.206820, Cucsa.206860, Cucsa.206920, Cucsa.206960, Cucsa.207040, Cucsa.207240, Cucsa.207250, Cucsa.207260,
Cucsa.207280, Cucsa.207290, Cucsa.207350, Cucsa.207400, Cucsa.207450, Cucsa.207460, Cucsa.207490, Cucsa.207580, Cucsa.207620, Cucsa.207650, Cucsa.207660, Cucsa.207700, Cucsa.207720, Cucsa.207930, Cucsa.208130, Cucsa.209130, Cucsa.209330, Cucsa.209340, Cucsa.209570, Cucsa.210180, Cucsa.210980, Cucsa.210990, Cucsa.211400, Cucsa.211800, Cucsa.212000,
Cucsa.212200, Cucsa.212240, Cucsa.212270, Cucsa.212310, Cucsa.212340, Cucsa.212420, Cucsa.212430, Cucsa.212450, Cucsa.212470, Cucsa.212480, Cucsa.212560, Cucsa.212650, Cucsa.212680, Cucsa.212700, Cucsa.212710, Cucsa.212780, Cucsa.212830, Cucsa.212860, Cucsa.212870, Cucsa.212920, Cucsa.213010, Cucsa.213020, Cucsa.213050, Cucsa.213060, Cucsa.213070,
Cucsa.213080, Cucsa.213090, Cucsa.213100, Cucsa.213130, Cucsa.213140, Cucsa.213150, Cucsa.213240, Cucsa.213290, Cucsa.213320, Cucsa.213330, Cucsa.213350, Cucsa.213370, Cucsa.213400, Cucsa.213430, Cucsa.213440, Cucsa.213470, Cucsa.213490, Cucsa.213510, Cucsa.213520, Cucsa.213570, Cucsa.213650, Cucsa.213680, Cucsa.213700, Cucsa.213720, Cucsa.213780,
Cucsa.213790, Cucsa.213830, Cucsa.213840, Cucsa.213850, Cucsa.213860, Cucsa.214060, Cucsa.214860, Cucsa.215290, Cucsa.215300, Cucsa.215310, Cucsa.216730, Cucsa.217770, Cucsa.217790, Cucsa.217800, Cucsa.217920, Cucsa.217930, Cucsa.217940, Cucsa.217960, Cucsa.218010, Cucsa.218070, Cucsa.218110, Cucsa.218200, Cucsa.218230, Cucsa.218250, Cucsa.218300,
Cucsa.218310, Cucsa.218340, Cucsa.218380, Cucsa.218440, Cucsa.218450, Cucsa.218480, Cucsa.218500, Cucsa.218630, Cucsa.218650, Cucsa.218660, Cucsa.218780, Cucsa.218830, Cucsa.218840, Cucsa.218850, Cucsa.218860, Cucsa.218910, Cucsa.218960, Cucsa.218970, Cucsa.219000, Cucsa.219090, Cucsa.219110, Cucsa.219170, Cucsa.219180, Cucsa.219190, Cucsa.219200,
Cucsa.219220, Cucsa.219270, Cucsa.219280, Cucsa.219410, Cucsa.219420, Cucsa.219480, Cucsa.219490, Cucsa.219520, Cucsa.219530, Cucsa.219560, Cucsa.219580, Cucsa.219600, Cucsa.219610, Cucsa.219620, Cucsa.219630, Cucsa.219640, Cucsa.219660, Cucsa.219670, Cucsa.219690, Cucsa.219720, Cucsa.219750, Cucsa.219760, Cucsa.219780, Cucsa.219810, Cucsa.219820,
Cucsa.219850, Cucsa.219890, Cucsa.219910, Cucsa.219940, Cucsa.219950, Cucsa.219960, Cucsa.219970, Cucsa.220010, Cucsa.220050, Cucsa.220060, Cucsa.220080, Cucsa.220090, Cucsa.220100, Cucsa.220140, Cucsa.220150, Cucsa.220200, Cucsa.220290, Cucsa.220300, Cucsa.220360, Cucsa.220370, Cucsa.220580, Cucsa.221780, Cucsa.221820, Cucsa.226880, Cucsa.226890,
Cucsa.226940, Cucsa.227400, Cucsa.228010, Cucsa.228020, Cucsa.228100, Cucsa.228120, Cucsa.228260, Cucsa.228320, Cucsa.228370, Cucsa.228380, Cucsa.228410, Cucsa.228440, Cucsa.228470, Cucsa.228490, Cucsa.228510, Cucsa.228810, Cucsa.229210, Cucsa.229230, Cucsa.229250, Cucsa.229470, Cucsa.230510, Cucsa.231590, Cucsa.231800, Cucsa.231820, Cucsa.231990,
Cucsa.232010, Cucsa.232060, Cucsa.232070, Cucsa.232090, Cucsa.232110, Cucsa.232150, Cucsa.232180, Cucsa.232190, Cucsa.232210, Cucsa.232240, Cucsa.232290, Cucsa.232300, Cucsa.232330, Cucsa.232360, Cucsa.232370, Cucsa.232380, Cucsa.232400, Cucsa.232430, Cucsa.232440, Cucsa.232450, Cucsa.232480, Cucsa.232510, Cucsa.232530, Cucsa.232590, Cucsa.232600,
Cucsa.232610, Cucsa.232630, Cucsa.232640, Cucsa.232730, Cucsa.232740, Cucsa.232750, Cucsa.232770, Cucsa.232850, Cucsa.232880, Cucsa.232930, Cucsa.232950, Cucsa.233360, Cucsa.234060, Cucsa.234070, Cucsa.234090, Cucsa.234100, Cucsa.234130, Cucsa.234140, Cucsa.234250, Cucsa.234260, Cucsa.234290, Cucsa.234310, Cucsa.234320, Cucsa.234340, Cucsa.234350,
Cucsa.234360, Cucsa.234370, Cucsa.234390, Cucsa.234590, Cucsa.234800, Cucsa.235510, Cucsa.235550, Cucsa.235560, Cucsa.235590, Cucsa.235620, Cucsa.235640, Cucsa.235680, Cucsa.235700, Cucsa.235710, Cucsa.235730, Cucsa.235760, Cucsa.235810, Cucsa.236070, Cucsa.236090, Cucsa.236100, Cucsa.236380, Cucsa.236420, Cucsa.236480, Cucsa.236490, Cucsa.236590,
Cucsa.236600, Cucsa.236610, Cucsa.236620, Cucsa.236660, Cucsa.236670, Cucsa.236900, Cucsa.236950, Cucsa.236980, Cucsa.236990, Cucsa.237010, Cucsa.237170, Cucsa.237190, Cucsa.237200, Cucsa.237220, Cucsa.237240, Cucsa.237260, Cucsa.237300, Cucsa.237320, Cucsa.237350, Cucsa.237360, Cucsa.237370, Cucsa.237390, Cucsa.237410, Cucsa.237440, Cucsa.237450,
Cucsa.237550, Cucsa.237560, Cucsa.237600, Cucsa.237610, Cucsa.237630, Cucsa.237710, Cucsa.237770, Cucsa.237790, Cucsa.237810, Cucsa.237820, Cucsa.237830, Cucsa.237930, Cucsa.237980, Cucsa.237990, Cucsa.238010, Cucsa.238050, Cucsa.238090, Cucsa.238100, Cucsa.238110, Cucsa.238150, Cucsa.238170, Cucsa.238180, Cucsa.238190, Cucsa.238240, Cucsa.238250,
Cucsa.238290, Cucsa.238370, Cucsa.238490, Cucsa.238500, Cucsa.238560, Cucsa.239200, Cucsa.239210, Cucsa.239220, Cucsa.239250, Cucsa.239330, Cucsa.239360, Cucsa.239390, Cucsa.239400, Cucsa.239410, Cucsa.239430, Cucsa.239440, Cucsa.239470, Cucsa.239500, Cucsa.239590, Cucsa.239610, Cucsa.239620, Cucsa.239630, Cucsa.239640, Cucsa.239650, Cucsa.239690,
Cucsa.239710, Cucsa.239740, Cucsa.239750, Cucsa.239760, Cucsa.239800, Cucsa.239890, Cucsa.239950, Cucsa.240200, Cucsa.240210, Cucsa.240220, Cucsa.240250, Cucsa.240270, Cucsa.240280, Cucsa.240320, Cucsa.240330, Cucsa.240390, Cucsa.240430, Cucsa.240450, Cucsa.240460, Cucsa.240480, Cucsa.240490, Cucsa.240500, Cucsa.240520, Cucsa.240650, Cucsa.240660,
Cucsa.240670, Cucsa.240680, Cucsa.240700, Cucsa.240710, Cucsa.240730, Cucsa.240750, Cucsa.240760, Cucsa.240770, Cucsa.240860, Cucsa.240910, Cucsa.240920, Cucsa.240980, Cucsa.241010, Cucsa.241030, Cucsa.241090, Cucsa.241120, Cucsa.241190, Cucsa.241200, Cucsa.241210, Cucsa.241240, Cucsa.241250, Cucsa.241260, Cucsa.241290, Cucsa.241310, Cucsa.241360,
Cucsa.241400, Cucsa.241430, Cucsa.241440, Cucsa.241460, Cucsa.241470, Cucsa.241510, Cucsa.241550, Cucsa.241560, Cucsa.241590, Cucsa.241610, Cucsa.241620, Cucsa.241650, Cucsa.241660, Cucsa.241670, Cucsa.241760, Cucsa.241780, Cucsa.241840, Cucsa.241850, Cucsa.241860, Cucsa.241910, Cucsa.241950, Cucsa.241970, Cucsa.241980, Cucsa.242000, Cucsa.242010,
Cucsa.242040, Cucsa.242050, Cucsa.242120, Cucsa.242130, Cucsa.242160, Cucsa.242170, Cucsa.242210, Cucsa.242250, Cucsa.242290, Cucsa.242310, Cucsa.242360, Cucsa.242390, Cucsa.242430, Cucsa.242450, Cucsa.242470, Cucsa.242490, Cucsa.242500, Cucsa.242520, Cucsa.242530, Cucsa.242570, Cucsa.242580, Cucsa.242590, Cucsa.242620, Cucsa.242660, Cucsa.242670,
Cucsa.242690, Cucsa.242710, Cucsa.242720, Cucsa.242740, Cucsa.242750, Cucsa.242760, Cucsa.242790, Cucsa.242800, Cucsa.242810, Cucsa.242850, Cucsa.242860, Cucsa.242870, Cucsa.242880, Cucsa.242900, Cucsa.242910, Cucsa.242920, Cucsa.242940, Cucsa.242970, Cucsa.243590, Cucsa.243990, Cucsa.244190, Cucsa.244200, Cucsa.244220, Cucsa.244240, Cucsa.244250,
Cucsa.244270, Cucsa.244280, Cucsa.244290, Cucsa.244310, Cucsa.244320, Cucsa.244340, Cucsa.244440, Cucsa.244460, Cucsa.244470, Cucsa.244480, Cucsa.244490, Cucsa.244510, Cucsa.244570, Cucsa.244590, Cucsa.244600, Cucsa.244620, Cucsa.244630, Cucsa.244650, Cucsa.244660, Cucsa.244680, Cucsa.245330, Cucsa.245360, Cucsa.245370, Cucsa.245410, Cucsa.245460,
Cucsa.245480, Cucsa.245520, Cucsa.245580, Cucsa.245590, Cucsa.245670, Cucsa.245700, Cucsa.245720, Cucsa.245800, Cucsa.245820, Cucsa.245870, Cucsa.246970, Cucsa.246980, Cucsa.247010, Cucsa.247030, Cucsa.247040, Cucsa.247060, Cucsa.247080, Cucsa.247290, Cucsa.247770, Cucsa.247820, Cucsa.247830, Cucsa.247850, Cucsa.247880, Cucsa.248080, Cucsa.248320,
Cucsa.248350, Cucsa.248380, Cucsa.248390, Cucsa.248400, Cucsa.248410, Cucsa.248470, Cucsa.248560, Cucsa.248570, Cucsa.248580, Cucsa.248590, Cucsa.248820, Cucsa.248830, Cucsa.248850, Cucsa.248860, Cucsa.248870, Cucsa.248880, Cucsa.248930, Cucsa.248960, Cucsa.248990, Cucsa.249000, Cucsa.249030, Cucsa.249070, Cucsa.249280, Cucsa.249300, Cucsa.249320,
Cucsa.249350, Cucsa.249380, Cucsa.249420, Cucsa.249630, Cucsa.249660, Cucsa.249870, Cucsa.249900, Cucsa.249920, Cucsa.249950, Cucsa.249970, Cucsa.249980, Cucsa.249990, Cucsa.250000, Cucsa.250040, Cucsa.250050, Cucsa.250080, Cucsa.250090, Cucsa.250100, Cucsa.250140, Cucsa.250150, Cucsa.250190, Cucsa.250230, Cucsa.250260, Cucsa.250310, Cucsa.250370,
Cucsa.250380, Cucsa.250410, Cucsa.250480, Cucsa.250490, Cucsa.250540, Cucsa.250570, Cucsa.250590, Cucsa.250850, Cucsa.250880, Cucsa.250910, Cucsa.250930, Cucsa.250980, Cucsa.251010, Cucsa.251030, Cucsa.251040, Cucsa.251050, Cucsa.251080, Cucsa.251100, Cucsa.251110, Cucsa.251150, Cucsa.251220, Cucsa.251230, Cucsa.251310, Cucsa.251340, Cucsa.251350,
Cucsa.251400, Cucsa.251490, Cucsa.251530, Cucsa.251540, Cucsa.251550, Cucsa.251600, Cucsa.251630, Cucsa.251640, Cucsa.251690, Cucsa.251730, Cucsa.251750, Cucsa.251770, Cucsa.251820, Cucsa.251830, Cucsa.251850, Cucsa.251860, Cucsa.251900, Cucsa.251910, Cucsa.251950, Cucsa.251960, Cucsa.251990, Cucsa.252000, Cucsa.252030, Cucsa.252080, Cucsa.252090,
Cucsa.252120, Cucsa.252130, Cucsa.252170, Cucsa.252210, Cucsa.252320, Cucsa.252370, Cucsa.252400, Cucsa.252440, Cucsa.252480, Cucsa.252490, Cucsa.252550, Cucsa.252580, Cucsa.252630, Cucsa.252640, Cucsa.252660, Cucsa.252710, Cucsa.252730, Cucsa.252740, Cucsa.252760, Cucsa.252770, Cucsa.252790, Cucsa.252800, Cucsa.252810, Cucsa.252820, Cucsa.252920,
Cucsa.252940, Cucsa.252950, Cucsa.252960, Cucsa.252970, Cucsa.252980, Cucsa.252990, Cucsa.253000, Cucsa.253010, Cucsa.253040, Cucsa.253090, Cucsa.253100, Cucsa.253110, Cucsa.253150, Cucsa.253180, Cucsa.253200, Cucsa.253270, Cucsa.253320, Cucsa.253330, Cucsa.253340, Cucsa.253350, Cucsa.253400, Cucsa.253430, Cucsa.253460, Cucsa.253470, Cucsa.253480,
Cucsa.253520, Cucsa.253540, Cucsa.253570, Cucsa.253580, Cucsa.253600, Cucsa.253620, Cucsa.253690, Cucsa.253700, Cucsa.253710, Cucsa.253730, Cucsa.253760, Cucsa.253790, Cucsa.253800, Cucsa.253830, Cucsa.253840, Cucsa.253860, Cucsa.253890, Cucsa.253900, Cucsa.253920, Cucsa.253970, Cucsa.254010, Cucsa.254020, Cucsa.254030, Cucsa.254040, Cucsa.254070,
Cucsa.254120, Cucsa.254160, Cucsa.254170, Cucsa.254190, Cucsa.254210, Cucsa.254270, Cucsa.254320, Cucsa.254330, Cucsa.254420, Cucsa.254470, Cucsa.254530, Cucsa.254540, Cucsa.254590, Cucsa.254600, Cucsa.254620, Cucsa.254630, Cucsa.254640, Cucsa.254700, Cucsa.254710, Cucsa.254720, Cucsa.254730, Cucsa.254780, Cucsa.254830, Cucsa.254840, Cucsa.254850,
Cucsa.254920, Cucsa.254930, Cucsa.254940, Cucsa.254960, Cucsa.255020, Cucsa.255030, Cucsa.255040, Cucsa.255080, Cucsa.255130, Cucsa.255140, Cucsa.255160, Cucsa.255310, Cucsa.255330, Cucsa.255340, Cucsa.255390, Cucsa.255400, Cucsa.255440, Cucsa.255480, Cucsa.255520, Cucsa.255560, Cucsa.255580, Cucsa.255590, Cucsa.255640, Cucsa.255680, Cucsa.255690,
Cucsa.255710, Cucsa.255830, Cucsa.255850, Cucsa.255870, Cucsa.255880, Cucsa.255910, Cucsa.255930, Cucsa.255940, Cucsa.255950, Cucsa.255960, Cucsa.255970, Cucsa.255980, Cucsa.255990, Cucsa.256060, Cucsa.256080, Cucsa.256110, Cucsa.256130, Cucsa.256150, Cucsa.256160, Cucsa.256250, Cucsa.256260, Cucsa.256270, Cucsa.256290, Cucsa.256310, Cucsa.256330,
Cucsa.256360, Cucsa.256400, Cucsa.256450, Cucsa.256460, Cucsa.256480, Cucsa.256540, Cucsa.256560, Cucsa.256600, Cucsa.256630, Cucsa.256640, Cucsa.256650, Cucsa.256700, Cucsa.256710, Cucsa.256790, Cucsa.256840, Cucsa.256860, Cucsa.256870, Cucsa.256880, Cucsa.256900, Cucsa.256910, Cucsa.256950, Cucsa.257020, Cucsa.257050, Cucsa.257060, Cucsa.257070,
Cucsa.257100, Cucsa.257120, Cucsa.257150, Cucsa.257160, Cucsa.257170, Cucsa.257230, Cucsa.257240, Cucsa.257250, Cucsa.257300, Cucsa.257310, Cucsa.257330, Cucsa.257370, Cucsa.257380, Cucsa.257400, Cucsa.257420, Cucsa.257500, Cucsa.257510, Cucsa.257520, Cucsa.257580, Cucsa.257600, Cucsa.257610, Cucsa.257620, Cucsa.257630, Cucsa.257680, Cucsa.257690,
Cucsa.257710, Cucsa.257760, Cucsa.257830, Cucsa.257840, Cucsa.257870, Cucsa.257910, Cucsa.257920, Cucsa.257950, Cucsa.257980, Cucsa.257990, Cucsa.258000, Cucsa.258030, Cucsa.258060, Cucsa.258070, Cucsa.258110, Cucsa.258130, Cucsa.258150, Cucsa.258160, Cucsa.258210, Cucsa.258250, Cucsa.258260, Cucsa.258290, Cucsa.258370, Cucsa.258430, Cucsa.258470,
Cucsa.258680, Cucsa.258690, Cucsa.258700, Cucsa.258720, Cucsa.258730, Cucsa.258750, Cucsa.258760, Cucsa.258810, Cucsa.258830, Cucsa.258850, Cucsa.258920, Cucsa.258940, Cucsa.258950, Cucsa.258970, Cucsa.258980, Cucsa.258990, Cucsa.259000, Cucsa.259010, Cucsa.259020, Cucsa.259030, Cucsa.259110, Cucsa.259140, Cucsa.259160, Cucsa.259180, Cucsa.259200,
Cucsa.259210, Cucsa.259220, Cucsa.259230, Cucsa.259270, Cucsa.259300, Cucsa.259320, Cucsa.259330, Cucsa.259380, Cucsa.259390, Cucsa.259410, Cucsa.259420, Cucsa.259440, Cucsa.259450, Cucsa.259480, Cucsa.259540, Cucsa.259550, Cucsa.259570, Cucsa.259580, Cucsa.259600, Cucsa.259610, Cucsa.259620, Cucsa.259630, Cucsa.259650, Cucsa.259700, Cucsa.259710,
Cucsa.259720, Cucsa.259750, Cucsa.259800, Cucsa.259820, Cucsa.259860, Cucsa.259870, Cucsa.259890, Cucsa.259920, Cucsa.259930, Cucsa.259940, Cucsa.260020, Cucsa.260030, Cucsa.260060, Cucsa.260070, Cucsa.260120, Cucsa.260140, Cucsa.260150, Cucsa.260160, Cucsa.260170, Cucsa.260190, Cucsa.260210, Cucsa.260220, Cucsa.260250, Cucsa.260270, Cucsa.260280,
Cucsa.260320, Cucsa.260330, Cucsa.260370, Cucsa.260400, Cucsa.260440, Cucsa.260940, Cucsa.260970, Cucsa.261210, Cucsa.261630, Cucsa.261660, Cucsa.261690, Cucsa.261710, Cucsa.261720, Cucsa.261750, Cucsa.261760, Cucsa.263190, Cucsa.263420, Cucsa.263470, Cucsa.263480, Cucsa.263500, Cucsa.263930, Cucsa.263940, Cucsa.263950, Cucsa.263980, Cucsa.264000,
Cucsa.264040, Cucsa.264090, Cucsa.264330, Cucsa.264530, Cucsa.264750, Cucsa.264780, Cucsa.265590, Cucsa.265610, Cucsa.265660, Cucsa.265680, Cucsa.265770, Cucsa.265810, Cucsa.265840, Cucsa.265850, Cucsa.265880, Cucsa.265900, Cucsa.265910, Cucsa.265920, Cucsa.265940, Cucsa.265960, Cucsa.266010, Cucsa.266060, Cucsa.266070, Cucsa.266100, Cucsa.266110,
Cucsa.266170, Cucsa.266180, Cucsa.266210, Cucsa.266220, Cucsa.266230, Cucsa.266280, Cucsa.266290, Cucsa.266300, Cucsa.266320, Cucsa.266970, Cucsa.267040, Cucsa.267090, Cucsa.267100, Cucsa.267120, Cucsa.267190, Cucsa.267230, Cucsa.267240, Cucsa.267270, Cucsa.267280, Cucsa.268920, Cucsa.268940, Cucsa.268950, Cucsa.268980, Cucsa.268990, Cucsa.269830,
Cucsa.270440, Cucsa.271040, Cucsa.271090, Cucsa.271110, Cucsa.271120, Cucsa.271150, Cucsa.271200, Cucsa.271240, Cucsa.271250, Cucsa.271260, Cucsa.271290, Cucsa.271310, Cucsa.271330, Cucsa.271410, Cucsa.271430, Cucsa.271440, Cucsa.271450, Cucsa.271480, Cucsa.271570, Cucsa.271590, Cucsa.271660, Cucsa.271670, Cucsa.271680, Cucsa.271700, Cucsa.271710,
Cucsa.271740, Cucsa.271750, Cucsa.271770, Cucsa.271780, Cucsa.271790, Cucsa.271810, Cucsa.271840, Cucsa.271870, Cucsa.271910, Cucsa.271940, Cucsa.271950, Cucsa.271970, Cucsa.272010, Cucsa.272030, Cucsa.272040, Cucsa.272060, Cucsa.272070, Cucsa.272080, Cucsa.272100, Cucsa.272120, Cucsa.272130, Cucsa.272160, Cucsa.272180, Cucsa.272190, Cucsa.272210,
Cucsa.272270, Cucsa.272300, Cucsa.272310, Cucsa.272340, Cucsa.272370, Cucsa.272450, Cucsa.272500, Cucsa.272510, Cucsa.272520, Cucsa.272530, Cucsa.272560, Cucsa.273020, Cucsa.273040, Cucsa.273050, Cucsa.273070, Cucsa.273100, Cucsa.273160, Cucsa.273180, Cucsa.273270, Cucsa.273280, Cucsa.273290, Cucsa.273320, Cucsa.273350, Cucsa.273400, Cucsa.273460,
Cucsa.273530, Cucsa.273540, Cucsa.273550, Cucsa.273560, Cucsa.273580, Cucsa.273640, Cucsa.273650, Cucsa.273660, Cucsa.273670, Cucsa.273700, Cucsa.273710, Cucsa.273720, Cucsa.273730, Cucsa.273760, Cucsa.273790, Cucsa.273810, Cucsa.273820, Cucsa.273830, Cucsa.273840, Cucsa.274330, Cucsa.274390, Cucsa.274440, Cucsa.274640, Cucsa.274660, Cucsa.274690,
Cucsa.274720, Cucsa.274730, Cucsa.274760, Cucsa.274770, Cucsa.275200, Cucsa.275210, Cucsa.275360, Cucsa.275390, Cucsa.275500, Cucsa.275530, Cucsa.275560, Cucsa.275650, Cucsa.275700, Cucsa.275810, Cucsa.275830, Cucsa.276050, Cucsa.276260, Cucsa.276280, Cucsa.277160, Cucsa.277190, Cucsa.277230, Cucsa.277240, Cucsa.277270, Cucsa.277290, Cucsa.277310,
Cucsa.277350, Cucsa.277570, Cucsa.277740, Cucsa.277780, Cucsa.277790, Cucsa.278210, Cucsa.278470, Cucsa.278500, Cucsa.278530, Cucsa.279430, Cucsa.279710, Cucsa.279920, Cucsa.280210, Cucsa.280250, Cucsa.280260, Cucsa.280270, Cucsa.280280, Cucsa.280300, Cucsa.280310, Cucsa.280350, Cucsa.280400, Cucsa.280420, Cucsa.280470, Cucsa.280480, Cucsa.280490,
Cucsa.280520, Cucsa.280540, Cucsa.280560, Cucsa.280610, Cucsa.280630, Cucsa.280640, Cucsa.280670, Cucsa.280680, Cucsa.280690, Cucsa.280730, Cucsa.280750, Cucsa.280760, Cucsa.280790, Cucsa.280820, Cucsa.280830, Cucsa.280840, Cucsa.280850, Cucsa.280860, Cucsa.280870, Cucsa.280880, Cucsa.280900, Cucsa.280920, Cucsa.280930, Cucsa.280990, Cucsa.281000,
Cucsa.281060, Cucsa.281100, Cucsa.281110, Cucsa.281430, Cucsa.281450, Cucsa.281460, Cucsa.281470, Cucsa.281540, Cucsa.281550, Cucsa.281570, Cucsa.281590, Cucsa.281620, Cucsa.281830, Cucsa.281890, Cucsa.281910, Cucsa.281950, Cucsa.281960, Cucsa.281970, Cucsa.282000, Cucsa.282020, Cucsa.282030, Cucsa.282040, Cucsa.282070, Cucsa.282080, Cucsa.282130,
Cucsa.282580, Cucsa.282590, Cucsa.282600, Cucsa.282620, Cucsa.282660, Cucsa.282690, Cucsa.282700, Cucsa.282720, Cucsa.282740, Cucsa.282760, Cucsa.282780, Cucsa.282810, Cucsa.282880, Cucsa.282890, Cucsa.282930, Cucsa.282940, Cucsa.282950, Cucsa.283000, Cucsa.283010, Cucsa.283020, Cucsa.283070, Cucsa.283080, Cucsa.283140, Cucsa.283150, Cucsa.283200,
Cucsa.283210, Cucsa.283230, Cucsa.283260, Cucsa.283270, Cucsa.283280, Cucsa.283300, Cucsa.283310, Cucsa.283340, Cucsa.283360, Cucsa.283380, Cucsa.283390, Cucsa.283410, Cucsa.283420, Cucsa.283490, Cucsa.283510, Cucsa.283520, Cucsa.283540, Cucsa.283550, Cucsa.283580, Cucsa.283590, Cucsa.283630, Cucsa.283650, Cucsa.283670, Cucsa.283700, Cucsa.283740,
Cucsa.283750, Cucsa.283800, Cucsa.283820, Cucsa.283870, Cucsa.283880, Cucsa.283920, Cucsa.283980, Cucsa.284000, Cucsa.284010, Cucsa.284030, Cucsa.284040, Cucsa.284050, Cucsa.284100, Cucsa.284110, Cucsa.284120, Cucsa.284170, Cucsa.284190, Cucsa.284230, Cucsa.284270, Cucsa.284300, Cucsa.284330, Cucsa.284340, Cucsa.284350, Cucsa.284360, Cucsa.284380,
Cucsa.284400, Cucsa.284420, Cucsa.284430, Cucsa.284480, Cucsa.284570, Cucsa.284590, Cucsa.284610, Cucsa.284620, Cucsa.284680, Cucsa.284690, Cucsa.284710, Cucsa.284740, Cucsa.284750, Cucsa.284770, Cucsa.284820, Cucsa.284900, Cucsa.284940, Cucsa.284950, Cucsa.284990, Cucsa.285020, Cucsa.285070, Cucsa.285080, Cucsa.285090, Cucsa.285160, Cucsa.285170,
Cucsa.285180, Cucsa.285200, Cucsa.285220, Cucsa.285270, Cucsa.285280, Cucsa.285300, Cucsa.285330, Cucsa.285340, Cucsa.285350, Cucsa.285360, Cucsa.285370, Cucsa.285390, Cucsa.285410, Cucsa.285440, Cucsa.285450, Cucsa.285470, Cucsa.285480, Cucsa.285540, Cucsa.285550, Cucsa.285580, Cucsa.285600, Cucsa.285610, Cucsa.285620, Cucsa.285640, Cucsa.285650,
Cucsa.285660, Cucsa.285670, Cucsa.285680, Cucsa.285690, Cucsa.285700, Cucsa.285730, Cucsa.285770, Cucsa.285820, Cucsa.285830, Cucsa.285840, Cucsa.285860, Cucsa.285890, Cucsa.285910, Cucsa.285920, Cucsa.285930, Cucsa.285950, Cucsa.285980, Cucsa.286030, Cucsa.286040, Cucsa.286060, Cucsa.286080, Cucsa.286090, Cucsa.286110, Cucsa.286160, Cucsa.286240,
Cucsa.286260, Cucsa.286320, Cucsa.286340, Cucsa.286360, Cucsa.286400, Cucsa.286460, Cucsa.286480, Cucsa.286550, Cucsa.286560, Cucsa.286580, Cucsa.286620, Cucsa.286640, Cucsa.286650, Cucsa.286680, Cucsa.286700, Cucsa.286710, Cucsa.286720, Cucsa.286790, Cucsa.286990, Cucsa.288510, Cucsa.288520, Cucsa.288530, Cucsa.288580, Cucsa.288590, Cucsa.288610,
Cucsa.288640, Cucsa.288680, Cucsa.288690, Cucsa.288710, Cucsa.288740, Cucsa.288760, Cucsa.288770, Cucsa.288780, Cucsa.288790, Cucsa.288830, Cucsa.288850.1, Cucsa.288850.2, Cucsa.288860, Cucsa.288880, Cucsa.288930, Cucsa.288940, Cucsa.289000, Cucsa.289010, Cucsa.289020, Cucsa.289080, Cucsa.289090, Cucsa.289140, Cucsa.289240, Cucsa.289460, Cucsa.290060,
Cucsa.291280, Cucsa.291300, Cucsa.291550, Cucsa.291570, Cucsa.291590, Cucsa.291640, Cucsa.291710, Cucsa.291760, Cucsa.291770, Cucsa.291780, Cucsa.291810, Cucsa.292330, Cucsa.292340, Cucsa.292560, Cucsa.292570, Cucsa.292610, Cucsa.292620, Cucsa.292670, Cucsa.292680, Cucsa.292750, Cucsa.292800, Cucsa.292840, Cucsa.292860, Cucsa.293950, Cucsa.293990,
Cucsa.294000, Cucsa.294010, Cucsa.295030, Cucsa.295070, Cucsa.295080, Cucsa.295130, Cucsa.295150, Cucsa.296010, Cucsa.298140, Cucsa.298350, Cucsa.298380, Cucsa.298400, Cucsa.298420, Cucsa.298460, Cucsa.298500, Cucsa.298510, Cucsa.298520, Cucsa.298530, Cucsa.298540, Cucsa.298570, Cucsa.298580, Cucsa.299200, Cucsa.299400, Cucsa.299410, Cucsa.299470
